Organism: Sisymbrium irio
Source: PlantRegMap
Method: promoter motif matches that lie in conserved elements or pass the FunTFBS conservation filter

Targets with a functional binding site (FunTFBS) (28):
676712950, 676713428, 676714490, 676717984, 676722946, 676725566, 676726400, 676726912, 676731590, 676735942, 676737506, 676748268, 676755896, 676758348, 676758648, 676759594, 676761046, 676762650, 676763660, 676764314, 676772284, 676774602, 676775222, 676777570, 676787924,
676789704, 676790678, 676793568

Targets with a motif in a conserved element (186):
676752036, 676777832, 676752034, 676721180, 676753790, 676717158, 676718786, 676718184, 676786182, 676721714, 676792592, 676751834, 676751522, 676769154, 676729414, 676751196, 676763414, 676723854, 676762354, 676744868, 676719514, 676740556, 676745822, 676780948, 676758040,
676735294, 676740650, 676727192, 676720594, 676772204, 676777922, 676776940, 676709700, 676747080, 676781084, 676794604, 676734028, 676774524, 676750166, 676722074, 676738368, 676793026, 676762462, 676744360, 676753536, 676782594, 676775194, 676751838, 676785558, 676780920,
676744556, 676717980, 676734678, 676727190, 676731800, 676741674, 676761872, 676742522, 676787544, 676715418, 676765020, 676736230, 676755272, 676722208, 676716306, 676793290, 676785296, 676765814, 676750122, 676733064, 676761250, 676784488, 676733132, 676723036, 676750072,
676784458, 676787694, 676723720, 676742182, 676708302, 676791648, 676744084, 676730590, 676730680, 676748832, 676733454, 676763120, 676712554, 676785706, 676726046, 676754498, 676719520, 676720672, 676753382, 676758526, 676757148, 676789360, 676752014, 676754352, 676720854,
676737368, 676708488, 676722698, 676751266, 676714890, 676793118, 676725570, 676761160, 676709032, 676752118, 676755978, 676785050, 676734718, 676742274, 676738570, 676738410, 676755704, 676739368, 676781376, 676737936, 676721640, 676707954, 676764958, 676711280, 676748072,
676756792, 676749652, 676789134, 676708352, 676715416, 676779346, 676747830, 676754564, 676753366, 676723190, 676724758, 676740528, 676754354, 676741100, 676742456, 676789914, 676713978, 676737450, 676731762, 676742562, 676728296, 676792618, 676725326, 676759222, 676742180,
676754776, 676769874, 676781796, 676718098, 676720562, 676749382, 676771898, 676751680, 676766086, 676769344, 676709552, 676713232, 676741298, 676779228, 676746064, 676753672, 676741308, 676777920, 676715464, 676732026, 676788186, 676742952, 676729050, 676729624, 676772200,
676784370, 676788540, 676745788, 676721184, 676743822, 676729212, 676752234, 676786382, 676728712, 676784626, 676752488

Regulon: 676754264 targets
